One subsystem of Gut microbiome atlas model msp_1405, a genome-scale metabolic model of unclassified Lachnospiraceae (metagenomic species pangenome msp_1405): 9 reactions.
The model file names no subsystems; reactions are grouped by the subsystem or pathway that their identifiers have in BiGG, VMH, KEGG or MetaCyc, so a group may be only a fragment of its pathway.

1. N-Acetyl-D-glucosamine-6-phosphate amidohydrolase, EC 3.5.1.25
   H2O + N-Acetyl-D-glucosamine 6-phosphate => Acetate + D-Glucosamine phosphate  (cytosol)

2. D-Glucosamine-6-phosphate ketol-isomerase(deaminating), EC 3.5.99.6
   H2O + D-Glucosamine phosphate <=> NH3 + D-fructose-6-phosphate  (cytosol)

3. D-Glucosamine 1-phosphate 1,6-phosphomutase, EC 5.4.2.10, 5.4.2.2
   D-Glucosamine1-phosphate <=> D-Glucosamine phosphate  (cytosol)

4. Acetyl-CoA:D-glucosamine-1-phosphate N-acetyltransferase, EC 2.3.1.157, 2.3.1.4
   Acetyl-CoA + D-Glucosamine1-phosphate => CoA + H+ + N-Acetyl-D-glucosamine1-phosphate  (cytosol)

5. UTP:N-acetyl-alpha-D-glucosamine-1-phosphate uridylyltransferase, EC 2.7.7.23
   UTP + N-Acetyl-D-glucosamine1-phosphate <=> PPi + UDP-N-acetylglucosamine  (cytosol)

6. Phosphoenolpyruvate:UDP-N-acetyl-D-glucosamine, EC 2.5.1.7
   UDP-N-acetylglucosamine + Phosphoenolpyruvate <=> Phosphate + H+ + UDP-N-acetylglucosamine enolpyruvate  (cytosol)

7. UDP-N-acetylmuramate:NADP+ oxidoreductase, EC 1.1.1.158
   NADH + H+ + UDP-N-acetylglucosamine enolpyruvate => NAD + UDP-MurNAc  (cytosol)

8. UDP-N-acetylmuramate:NADP+ oxidoreductase, EC 1.1.1.158
   NADPH + H+ + UDP-N-acetylglucosamine enolpyruvate => NADP + UDP-MurNAc  (cytosol)

9. rxn07476, EC 2.7.8.-
   Undecaprenylphosphate + UDP-L-Ara4FN <=> UDP + Undecaprenyl phosphate alpha-L-Ara4FN  (cytosol)

Subsystem: Amino sugar and nucleotide sugar metabolism